Organism: Brachybacterium vulturis. Proteins placed by automatic annotation (unreviewed entries).

Member: ribonucleoside-diphosphate reductase (EC 1.17.4.1). Genes: nrdF (CFK38_06170, A0A291GM96), CFK38_06160 (A0A291GMF5)
  a 2'-deoxyribonucleoside 5'-diphosphate + [thioredoxin]-disulfide + H2O = a ribonucleoside 5'-diphosphate + [thioredoxin]-dithiol [RHEA:23252]

Pathway: DNA replication (genetic information processing) in Brachybacterium vulturis.
